Transport reactions in Rhinopithecus bieti (part 19 of 20)
Subsystem of 61621 (GEMsforTrophicLevels), a genome-scale metabolic model of Rhinopithecus bieti. It holds 4147 reactions and 605 genes.

3812. Release of Biotin Across the Basolatral Membrane (BTNTe)
   biotin [cytosol] -> biotin [extracellular]
   Evidence: PMID 1953660, 21749321

3813. HMR_7667
   ATP [cytosol] + biotin [extracellular] + H2O [cytosol] + 2 Na+ [extracellular] -> ADP [cytosol] + biotin [cytosol] + H+ [cytosol] + 2 Na+ [cytosol] + Pi [cytosol]
   Genes: SLC5A6

3814. HMR 9609 (HMR_9609)
   biotin [extracellular] + 2 Na+ [extracellular] -> biotin [cytosol] + 2 Na+ [cytosol]
   Genes: SLC5A6

3815. Biotin Transport via Sodium Symport (BTNt3i)
   ATP [cytosol] + biotin [extracellular] + H2O [cytosol] + Na+ [extracellular] -> ADP [cytosol] + biotin [cytosol] + H+ [cytosol] + Na+ [cytosol] + Pi [cytosol]
   Genes: SLC5A6
   Evidence: PMID 10329687, 10334869, 12646417, 15561972, 9516450

3816. Biotin Uptake (Antiport) (BTNt4i)
   biotin [extracellular] + H+ [cytosol] -> biotin [cytosol] + H+ [extracellular]
   Genes: LOC108520402
   Evidence: PMID 14770311, 15623830

3817. HMR_8015
   vitamin D3 [cytosol] -> vitamin D3 [extracellular]

3818. HMR_8364
   acetone [extracellular] + H+ [extracellular] -> acetone [cytosol] + H+ [cytosol]
   Genes: SLC16A1 or SLC16A3 or SLC16A7

3819. HMR_8365
   acetone [cytosol] + H+ [inner mitochondria] -> acetone [mitochondria] + H+ [mitochondria]
   Genes: SLC16A1

3820. Free Diffusion (r0927)
   acetone [mitochondria] -> acetone [extracellular]
   Evidence: PMID 4358819

3821. HMR_8922
   2 ATP [cytosol] + 2 H2O [cytosol] + 3 L-metanephrine [cytosol] -> 2 ADP [cytosol] + 2 H+ [cytosol] + 3 L-metanephrine [extracellular] + 2 Pi [cytosol]

3822. Transport of Metanephrine (MEPIt)
   L-metanephrine [extracellular] <-> L-metanephrine [cytosol]
   Evidence: PMID 24870542

3823. Metanephrine Secretion via Secretory Vesicle (ATP Driven) (MEPIVESSte), EC 1.1.1.37
   ATP [cytosol] + H2O [cytosol] + L-metanephrine [cytosol] -> ADP [cytosol] + H+ [cytosol] + L-metanephrine [extracellular] + Pi [cytosol]

3824. HMR_8923
   ATP [cytosol] + H2O [cytosol] + phylloquinone [extracellular] -> ADP [cytosol] + H+ [cytosol] + phylloquinone [cytosol] + Pi [cytosol]

3825. Transport of Vitamin K into Lymph (VITKtl)
   phylloquinone [cytosol] -> phylloquinone [extracellular]
   Evidence: PMID 18841274

3826. HMR_8929
   D-proline [extracellular] + H+ [extracellular] -> D-proline [cytosol] + H+ [cytosol]
   Genes: SLC36A1

3827. HMR_8928
   D-proline [cytosol] + H+ [cytosol] <-> D-proline [lysosome] + H+ [lysosome]
   Genes: SLC36A1

3828. D-Proline Transport, Extracellular (PRO_Dtde)
   D-proline [cytosol] <-> D-proline [extracellular]

3829. HMR 9178 (HMR_9178)
   etiocholanolone [cytosol] <-> etiocholanolone [extracellular]

3830. HMR 9180 (HMR_9180)
   D-ornithine [cytosol] <-> D-ornithine [extracellular]

3831. Transport of Ornithine, Extracellular Space (ORN_Dte)
   D-ornithine [cytosol] + H+ [extracellular] <-> D-ornithine [extracellular] + H+ [cytosol]
   Evidence: PMID 12807890

3832. HMR_9195
   creatinine [cytosol] <-> creatinine [extracellular]
   Genes: SLC22A2

3833. HMR 9619 (HMR_9619)
   creatinine [extracellular] + H+ [extracellular] -> creatinine [cytosol] + H+ [cytosol]
   Genes: SLC47A2 or SLC47A1 or ENSRBIG00000044191

3834. HMR_2116
   vitamin D3 [cytosol] + H+ [inner mitochondria] -> H+ [mitochondria] + vitamin D3 [mitochondria]
   Genes: FOSL1

3835. Vitamin D3 Transport from Mitochondria (VITD3tm)
   vitamin D3 [mitochondria] -> vitamin D3 [cytosol]

3836. Vitamin D3 Transport in Mitochondria (VITD3tm3)
   vitamin D3 [cytosol] -> vitamin D3 [mitochondria]

3837. HMR 2127 (HMR_2127)
   calcitriol [cytosol] <-> calcitriol [mitochondria]

3838. HMR_2141, EC 1.14.13.126
   calcitriol + H+ + NADPH + O2 -> calcitetrol + H2O + NADP+  (mitochondria)
   Genes: CYP24A1

3839. HMR_4743
   5-aminolevulinate [cytosol] <-> 5-aminolevulinate [mitochondria]

3840. HMR_6332
   ATP [mitochondria] + dADP [cytosol] -> ATP [cytosol] + dADP [mitochondria]
   Genes: ENSRBIG00000033257 or LOC108531549
   Evidence: PMID 14598172

3841. HMR_7804
   dADP [mitochondria] + dCDP [cytosol] <-> dADP [cytosol] + dCDP [mitochondria]
   Genes: ENSRBIG00000033257 or LOC108531549

3842. HMR_6335
   ADP [mitochondria] + dADP [cytosol] -> ADP [cytosol] + dADP [mitochondria]
   Genes: ENSRBIG00000033257 or LOC108531549
   Evidence: PMID 14598172

3843. HMR_7806
   dADP [mitochondria] + dGDP [cytosol] <-> dADP [cytosol] + dGDP [mitochondria]
   Genes: ENSRBIG00000033257 or LOC108531549

3844. HMR_7812
   dADP [cytosol] + dUDP [mitochondria] <-> dADP [mitochondria] + dUDP [cytosol]
   Genes: ENSRBIG00000033257 or LOC108531549

3845. HMR_7820
   dADP [cytosol] + dTDP [mitochondria] <-> dADP [mitochondria] + dTDP [cytosol]
   Genes: ENSRBIG00000033257 or LOC108531549

3846. HMR_7831
   dADP [mitochondria] + dUTP [cytosol] -> dADP [cytosol] + dUTP [mitochondria]
   Genes: ENSRBIG00000033257 or LOC108531549

3847. HMR_7838
   dADP [mitochondria] + dTTP [cytosol] -> dADP [cytosol] + dTTP [mitochondria]
   Genes: ENSRBIG00000033257 or LOC108531549

3848. HMR_7844
   dADP [mitochondria] + dCTP [cytosol] -> dADP [cytosol] + dCTP [mitochondria]
   Genes: ENSRBIG00000033257 or LOC108531549

3849. HMR_7847
   dADP [mitochondria] + dGTP [cytosol] -> dADP [cytosol] + dGTP [mitochondria]
   Genes: ENSRBIG00000033257 or LOC108531549

3850. HMR_7854
   dADP [mitochondria] + dATP [cytosol] -> dADP [cytosol] + dATP [mitochondria]
   Genes: ENSRBIG00000033257 or LOC108531549

3851. HMR_7808
   dTDP [cytosol] + dUDP [mitochondria] <-> dTDP [mitochondria] + dUDP [cytosol]
   Genes: ENSRBIG00000033257 or LOC108531549

3852. HMR_7818
   dGDP [cytosol] + dTDP [mitochondria] <-> dGDP [mitochondria] + dTDP [cytosol]
   Genes: ENSRBIG00000033257 or LOC108531549

3853. HMR_7810
   dGDP [cytosol] + dUDP [mitochondria] <-> dGDP [mitochondria] + dUDP [cytosol]
   Genes: ENSRBIG00000033257 or LOC108531549

3854. HMR_7824
   dCDP [mitochondria] + dGDP [cytosol] <-> dCDP [cytosol] + dGDP [mitochondria]
   Genes: ENSRBIG00000033257 or LOC108531549

3855. HMR_7814
   dCDP [cytosol] + dUDP [mitochondria] <-> dCDP [mitochondria] + dUDP [cytosol]
   Genes: ENSRBIG00000033257 or LOC108531549

3856. HMR_7822
   dCDP [cytosol] + dTDP [mitochondria] <-> dCDP [mitochondria] + dTDP [cytosol]
   Genes: ENSRBIG00000033257 or LOC108531549

3857. HMR_7830
   dATP [cytosol] + dCDP [mitochondria] -> dATP [mitochondria] + dCDP [cytosol]
   Genes: ENSRBIG00000033257 or LOC108531549

3858. HMR_7825
   ADP [mitochondria] + dCDP [cytosol] -> ADP [cytosol] + dCDP [mitochondria]
   Genes: ENSRBIG00000033257 or LOC108531549

3859. HMR_7832
   dCDP [mitochondria] + dUTP [cytosol] -> dCDP [cytosol] + dUTP [mitochondria]
   Genes: ENSRBIG00000033257 or LOC108531549

3860. HMR_7826
   ATP [mitochondria] + dCDP [cytosol] -> ATP [cytosol] + dCDP [mitochondria]
   Genes: ENSRBIG00000033257 or LOC108531549

3861. HMR_7840
   dCDP [mitochondria] + dTTP [cytosol] -> dCDP [cytosol] + dTTP [mitochondria]
   Genes: ENSRBIG00000033257 or LOC108531549

3862. HMR_7841
   dCDP [mitochondria] + dCTP [cytosol] -> dCDP [cytosol] + dCTP [mitochondria]
   Genes: ENSRBIG00000033257 or LOC108531549

3863. HMR_7852
   dCDP [mitochondria] + dGTP [cytosol] -> dCDP [cytosol] + dGTP [mitochondria]
   Genes: ENSRBIG00000033257 or LOC108531549

3864. HMR_7815
   ATP [mitochondria] + dTDP [cytosol] -> ATP [cytosol] + dTDP [mitochondria]
   Genes: ENSRBIG00000033257 or LOC108531549

3865. HMR_7827
   dTDP [mitochondria] + dUTP [cytosol] -> dTDP [cytosol] + dUTP [mitochondria]
   Genes: ENSRBIG00000033257 or LOC108531549

3866. HMR_7816
   ADP [mitochondria] + dTDP [cytosol] -> ADP [cytosol] + dTDP [mitochondria]
   Genes: ENSRBIG00000033257 or LOC108531549

3867. HMR_7836
   dTDP [mitochondria] + dTTP [cytosol] -> dTDP [cytosol] + dTTP [mitochondria]
   Genes: ENSRBIG00000033257 or LOC108531549

3868. HMR_7856
   dTDP [cytosol] <-> dTDP [nucleus]

3869. HMR_7848
   dATP [cytosol] + dTDP [mitochondria] -> dATP [mitochondria] + dTDP [cytosol]
   Genes: ENSRBIG00000033257 or LOC108531549

3870. HMR_7850
   dGTP [cytosol] + dTDP [mitochondria] -> dGTP [mitochondria] + dTDP [cytosol]
   Genes: ENSRBIG00000033257 or LOC108531549

3871. HMR_6334
   ATP [mitochondria] + dUDP [cytosol] -> ATP [cytosol] + dUDP [mitochondria]
   Genes: ENSRBIG00000033257 or LOC108531549
   Evidence: PMID 14598172

3872. HMR_7828
   dUDP [mitochondria] + dUTP [cytosol] -> dUDP [cytosol] + dUTP [mitochondria]
   Genes: ENSRBIG00000033257 or LOC108531549

3873. HMR_6337
   ADP [mitochondria] + dUDP [cytosol] -> ADP [cytosol] + dUDP [mitochondria]
   Genes: ENSRBIG00000033257 or LOC108531549
   Evidence: PMID 14598172

3874. HMR_7835
   dTTP [cytosol] + dUDP [mitochondria] -> dTTP [mitochondria] + dUDP [cytosol]
   Genes: ENSRBIG00000033257 or LOC108531549

3875. HMR_7858
   dUDP [cytosol] <-> dUDP [nucleus]

3876. HMR_7839
   dATP [cytosol] + dUDP [mitochondria] -> dATP [mitochondria] + dUDP [cytosol]
   Genes: ENSRBIG00000033257 or LOC108531549

3877. HMR_7842
   dCTP [cytosol] + dUDP [mitochondria] -> dCTP [mitochondria] + dUDP [cytosol]
   Genes: ENSRBIG00000033257 or LOC108531549

3878. HMR_7849
   dGTP [cytosol] + dUDP [mitochondria] -> dGTP [mitochondria] + dUDP [cytosol]
   Genes: ENSRBIG00000033257 or LOC108531549

3879. HMR_7829
   dGDP [mitochondria] + dUTP [cytosol] -> dGDP [cytosol] + dUTP [mitochondria]
   Genes: ENSRBIG00000033257 or LOC108531549

3880. HMR_6333
   ATP [mitochondria] + dGDP [cytosol] -> ATP [cytosol] + dGDP [mitochondria]
   Genes: ENSRBIG00000033257 or LOC108531549
   Evidence: PMID 14598172

3881. HMR_7837
   dGDP [mitochondria] + dTTP [cytosol] -> dGDP [cytosol] + dTTP [mitochondria]
   Genes: ENSRBIG00000033257 or LOC108531549

3882. HMR_6336
   ADP [mitochondria] + dGDP [cytosol] -> ADP [cytosol] + dGDP [mitochondria]
   Genes: ENSRBIG00000033257 or LOC108531549
   Evidence: PMID 14598172

3883. HMR_7843
   dCTP [cytosol] + dGDP [mitochondria] -> dCTP [mitochondria] + dGDP [cytosol]
   Genes: ENSRBIG00000033257 or LOC108531549

3884. HMR_7851
   dGDP [mitochondria] + dGTP [cytosol] -> dGDP [cytosol] + dGTP [mitochondria]
   Genes: ENSRBIG00000033257 or LOC108531549

3885. HMR_7853
   dATP [cytosol] + dGDP [mitochondria] -> dATP [mitochondria] + dGDP [cytosol]
   Genes: ENSRBIG00000033257 or LOC108531549

3886. HMR 1104 (HMR_1104)
   leukotriene B4 [cytosol] <-> leukotriene B4 [peroxisome]

3887. HMR_1286
   leukotriene E4 [cytosol] -> leukotriene E4 [peroxisome]

3888. HMR 9179 (HMR_9179)
   D-ornithine [cytosol] <-> D-ornithine [peroxisome]

3889. Transport of Ornithine, Peroxisomal (ORN_Dtx)
   D-ornithine [peroxisome] + H+ [cytosol] <-> D-ornithine [cytosol] + H+ [peroxisome]
   Evidence: PMID 12807890

3890. HMR_1089
   leukotriene E4 [cytosol] <-> leukotriene E4 [nucleus]

3891. HMR_1094
   leukotriene A4 [cytosol] <-> leukotriene A4 [nucleus]

3892. HMR_5424
   N-acetylneuraminate [cytosol] <-> N-acetylneuraminate [nucleus]

3893. HMR_8828
   PI pool [cytosol] <-> PI pool [nucleus]

3894. HMR_8894
   GMP [cytosol] <-> GMP [nucleus]

3895. HMR_7196
   H+ [cytosol] + N-acetylneuraminate [cytosol] <-> H+ [lysosome] + N-acetylneuraminate [lysosome]
   Genes: SLC17A5

3896. HMR 7727 (HMR_7727)
   GMP [cytosol] <-> GMP [lysosome]

3897. HMR_6577
   PI pool [cytosol] <-> PI pool [Golgi apparatus]

3898. HMR_7331
   GMP [cytosol] <-> GMP [Golgi apparatus]

3899. HMR_7733
   GDP-L-fucose [cytosol] + GMP [Golgi apparatus] <-> GDP-L-fucose [Golgi apparatus] + GMP [cytosol]
   Genes: SLC35C1

3900. Transport of Thromboxane B2 (HMR_1316)
   thromboxane B2 [cytosol] <-> thromboxane B2 [endoplasmic reticulum]

3901. HMR_1672
   7alpha-hydroxycholest-4-en-3-one [cytosol] <-> 7alpha-hydroxycholest-4-en-3-one [endoplasmic reticulum]
   Evidence: PMID 12543708

3902. Active Transport (r1024)
   7alpha-hydroxycholest-4-en-3-one [endoplasmic reticulum] + ATP [endoplasmic reticulum] + H2O [endoplasmic reticulum] -> 7alpha-hydroxycholest-4-en-3-one [cytosol] + ADP [endoplasmic reticulum] + H+ [endoplasmic reticulum] + Pi [endoplasmic reticulum]
   Evidence: PMID 12543708

3903. Transport of 7Alpha-Hydroxycholest-4-En-3-One, Active Transport (XOL7AONEATP)
   7alpha-hydroxycholest-4-en-3-one [cytosol] + ATP [cytosol] + H2O [cytosol] -> ADP [cytosol] + H+ [cytosol] + Pi [cytosol] + 7alpha-hydroxycholest-4-en-3-one [extracellular]
   Genes: ABCC11 or ABCC3 or ABCB11
   Evidence: PMID 19498215

3904. Transport of 7Alpha-Hydroxycholest-4-En-3-One, Sodium Symport (XOL7AONEt)
   7alpha-hydroxycholest-4-en-3-one [cytosol] + Na+ [cytosol] <-> Na+ [extracellular] + 7alpha-hydroxycholest-4-en-3-one [extracellular]
   Genes: SLC10A1
   Evidence: PMID 19498215

3905. HMR_5203
   apoB100 [cytosol] -> apoB100 [endoplasmic reticulum]
   Evidence: PMID 12006608

3906. HMR_5207
   apoC1 [cytosol] -> apoC1 [endoplasmic reticulum]
   Evidence: PMID 12006608

3907. HMR_5209
   apoC2 [cytosol] -> apoC2 [endoplasmic reticulum]
   Evidence: PMID 12006608

3908. HMR_5210
   apoC3 [cytosol] -> apoC3 [endoplasmic reticulum]
   Evidence: PMID 12006608

3909. HMR_5211
   apoE [cytosol] -> apoE [endoplasmic reticulum]
   Evidence: PMID 12006608

3910. HMR_8553
   LTD4 [cytosol] <-> LTD4 [endoplasmic reticulum]

3911. HMR_8914
   leukotriene A4 [cytosol] <-> leukotriene A4 [endoplasmic reticulum]

3912. HMR_8915
   leukotriene B4 [cytosol] <-> leukotriene B4 [endoplasmic reticulum]

3913. HMR 9177 (HMR_9177)
   etiocholanolone [cytosol] <-> etiocholanolone [endoplasmic reticulum]

3914. Transport of 3Alpha-Hydroxy-5Beta-Androstan-17-One, Endoplasmatic Reticulum (AHANDROSTANtr)
   ATP [cytosol] + etiocholanolone [endoplasmic reticulum] + H2O [cytosol] -> ADP [cytosol] + etiocholanolone [cytosol] + H+ [cytosol] + Pi [cytosol]
   Evidence: PMID 15290871

3915. Histamine Secretion via Secretory Vesicle (ATP Driven) (HISTAVESSEC), EC 2.7.1.1
   ATP [cytosol] + H2O [cytosol] + histamine [cytosol] -> ADP [cytosol] + H+ [cytosol] + histamine [extracellular] + Pi [cytosol]
   Genes: SLC18A1 or SLC18A2
   Evidence: PMID 12827358, 15383652

3916. Transport of Pristanoyl Coenzyme A, Peroxisomal (PRISTCOAtx)
   Pristanoyl Coenzyme A [peroxisome] <-> Pristanoyl Coenzyme A [cytosol]

3917. Transport of Pristanoylcoa from Cytosol to Peroxisomes. (PRISTCOAtcx)
   ATP [cytosol] + H2O [cytosol] + Pristanoyl Coenzyme A [cytosol] -> ADP [cytosol] + H+ [cytosol] + Pi [cytosol] + Pristanoyl Coenzyme A [peroxisome]
   Genes: ABCD3
   Evidence: PMID 11356164

3918. Phosphatidylserine Scramblase (PS_HStg)
   PS-LD pool [cytosol] <-> PS-LD pool [Golgi apparatus]
   Evidence: PMID 10856717

3919. Phosphatidylserine Flippase (PSFLIP)
   ATP [cytosol] + H2O [cytosol] + PS-LD pool [extracellular] -> ADP [cytosol] + H+ [cytosol] + Pi [cytosol] + PS-LD pool [cytosol]
   Genes: ATP8A1 or ATP10A
   Evidence: PMID 10198212, 10856717, 11353404

3920. Phosphatidylserine Flippase (PSFLIPm)
   ATP [cytosol] + H2O [cytosol] + PS-LD pool [cytosol] -> ADP [cytosol] + H+ [cytosol] + Pi [cytosol] + PS-LD pool [mitochondria]
   Genes: ATP8A1 or ATP10A
   Evidence: PMID 10198212, 10856717, 11353404

3921. Transport of Phosphatidylserine (PSt3), EC 2.7.8.8
   PS-LD pool [extracellular] <-> PS-LD pool [cytosol]

3922. Phosphatidylserine Transport by ABCa1 (PSHSABCtc)
   ATP [cytosol] + H2O [cytosol] + PS-LD pool [cytosol] -> ADP [cytosol] + H+ [cytosol] + Pi [cytosol] + PS-LD pool [extracellular]
   Genes: ABCA1

3923. Cholesterol Ester Transporter (XOLEST2te)
   cholesterol-ester pool [extracellular] <-> cholesterol-ester pool [cytosol]
   Evidence: PMID 12840657

3924. Transport of Cholesterol Ester (XOLEST2HSTDle)
   cholesterol-ester pool [cytosol] -> cholesterol-ester pool [extracellular]

3925. Release of B12 by SIMPle Diffusion (CBLTDe)
   cobamide-coenzyme [cytosol] -> cobamide-coenzyme [extracellular]

3926. Transport of Adenosylcobalamin into the Intestine (CBLtle)
   cobamide-coenzyme [extracellular] -> cobamide-coenzyme [cytosol]
   Genes: CBLIF and AMN and CUBN

3927. Transport of Glycylproline by the Apical Pept1 Amino Acid Transporters (GLYPROPEPT1tc)
   H+ [extracellular] + Glycylproline [extracellular] -> H+ [cytosol] + Glycylproline [cytosol]
   Genes: SLC15A1
   Evidence: PMID 7858848, 14965252, 14977407, 10330047

3928. Transport of Glycylproline (GLYPROt)
   Glycylproline [cytosol] <-> Glycylproline [extracellular]
   Evidence: PMID 24870542

3929. Transport of Leucylleucine by the Apical Pept1 Amino Acid Transporters (LEULEUPEPT1tc)
   H+ [extracellular] + Leucylleucine [extracellular] -> H+ [cytosol] + Leucylleucine [cytosol]
   Genes: SLC15A1
   Evidence: PMID 7858848, 14965252, 14977407, 10330047

3930. Transport of Leucylleucine, Reversible (LEULEUt)
   Leucylleucine [cytosol] <-> Leucylleucine [extracellular]
   Evidence: PMID 24870542

3931. Transport of Prolylglycine by the Apical Pept1 Amino Acid Transporters (PROGLYPEPT1tc)
   H+ [extracellular] + L-Prolinylglycine [extracellular] -> H+ [cytosol] + L-Prolinylglycine [cytosol]
   Genes: SLC15A1
   Evidence: PMID 7858848, 14965252, 14977407, 10330047

3932. Transport of Prolylglycine (PROGLyt)
   L-Prolinylglycine [cytosol] <-> L-Prolinylglycine [extracellular]
   Evidence: PMID 24870542

3933. Tanslocation of 1-Alpha, 25-Dihydroxyvitamin D3 to Nucleus (1a25DHVITD3TRn)
   calcitriol [cytosol] -> calcitriol [nucleus]
   Evidence: PMID 16374421

3934. Vitamin Transport by ABCa4 (RETABCtc)
   ATP [cytosol] + H2O [cytosol] + retinal [extracellular] -> ADP [cytosol] + H+ [cytosol] + Pi [cytosol] + retinal [cytosol]
   Genes: ABCA4

3935. Transport of Retinal (RETINALt)
   retinal [cytosol] <-> retinal [extracellular]
   Evidence: PMID 24870542

3936. Transport of O-Propanoylcarnitine (PCRNte)
   Na+ [cytosol] + O-propanoylcarnitine [cytosol] -> Na+ [extracellular] + O-propanoylcarnitine [extracellular]
   Genes: SLC22A5

3937. Transport of O-Propanoylcarnitine, Sodium Symport (HC02149td)
   O-propanoylcarnitine [cytosol] <-> O-propanoylcarnitine [extracellular]

3938. Transport of O-Propanoylcarnitine (PCRNtr)
   O-propanoylcarnitine [extracellular] <-> O-propanoylcarnitine [cytosol]

3939. Transport of 6Z,9Z-Octadecadienoylcarnitine (LNELDCCRNte)
   (6Z,9Z)-octadecadienoylcarnitine [cytosol] + Na+ [cytosol] -> Na+ [extracellular] + (6Z,9Z)-octadecadienoylcarnitine [extracellular]
   Genes: SLC22A5

3940. Transport of 6Z,9Z-Octadecadienoylcarnitine (LNELDCCRNtr)
   (6Z,9Z)-octadecadienoylcarnitine [extracellular] <-> (6Z,9Z)-octadecadienoylcarnitine [cytosol]

3941. Transport of L-Oleoylcarnitine (ODECRNte)
   Na+ [cytosol] + octadecenoylcarnitine(5) [cytosol] -> Na+ [extracellular] + octadecenoylcarnitine(5) [extracellular]
   Genes: SLC22A5

3942. Transport of L-Oleoylcarnitine (ODECRNtr)
   octadecenoylcarnitine(5) [extracellular] <-> octadecenoylcarnitine(5) [cytosol]

3943. Transport of O-Octadecanoyl-R-Carnitine (STCRNte)
   Na+ [cytosol] + stearoylcarnitine [cytosol] -> Na+ [extracellular] + stearoylcarnitine [extracellular]
   Genes: SLC22A5

3944. Transport of O-Octadecanoyl-R-Carnitine (STCRNtr)
   stearoylcarnitine [extracellular] <-> stearoylcarnitine [cytosol]

3945. Transport of Palmitoleoyl-Carnitine (HDCECRNte)
   Na+ [cytosol] + palmitoleoyl-carnitine [cytosol] -> Na+ [extracellular] + palmitoleoyl-carnitine [extracellular]
   Genes: SLC22A5

3946. Transport of Palmitoleoyl-Carnitine (HDCECRNtr)
   palmitoleoyl-carnitine [extracellular] <-> palmitoleoyl-carnitine [cytosol]

3947. Transport of Elaidic Carnitine, Sodium Symport (ELAIDCRNte), EC 3.1.1.4
   (9E)-octadecenoylcarnitine [cytosol] + Na+ [cytosol] <-> Na+ [extracellular] + (9E)-octadecenoylcarnitine [extracellular]

3948. Transport of Elaidic Carnitine by Diffusion (ELAIDCRNtd)
   (9E)-octadecenoylcarnitine [cytosol] <-> (9E)-octadecenoylcarnitine [extracellular]

3949. Transport of Elaidic Carnitine (ELAIDCRNtr)
   (9E)-octadecenoylcarnitine [extracellular] <-> (9E)-octadecenoylcarnitine [cytosol]

3950. Transport of Tetradecanoyl Carnitine, Sodium Symport (TTDCRNNAt), EC 3.1.1.4
   Na+ [cytosol] + tetradecenoylcarnitine(5) [cytosol] <-> Na+ [extracellular] + tetradecenoylcarnitine(5) [extracellular]

3951. Transport of Tetradecanoyl Carnitine (TTDCRNtr)
   tetradecenoylcarnitine(5) [extracellular] <-> tetradecenoylcarnitine(5) [cytosol]

3952. Transport of 12-Hydroperoxyeicosa-5, 8, 10, 14-Tetraenoate, by FATP (12HPETATP), EC 3.1.1.4
   12(S)-HPETE [cytosol] + ATP [cytosol] + H2O [cytosol] -> 12(S)-HPETE [extracellular] + ADP [cytosol] + H+ [cytosol] + Pi [cytosol]
   Evidence: PMID 9831619, 5555776, 23104810

3953. Transport of 12-Hydroperoxyeicosa-5, 8, 10, 14-Tetraenoate, by Diffusion (12HPETUPKt)
   12(S)-HPETE [extracellular] -> 12(S)-HPETE [cytosol]
   Evidence: PMID 17494091, 17164132, 8593700

3954. Transport of 15(S)-HPETE, Active Transport (15HPETATP), EC 3.1.1.4
   15(S)-HPETE [cytosol] + ATP [cytosol] + H2O [cytosol] -> ADP [cytosol] + H+ [cytosol] + Pi [cytosol] + 15(S)-HPETE [extracellular]
   Evidence: PMID 23104810

3955. Transport of 15(S)-HPETE, Diffusion (15HPETUPKt)
   15(S)-HPETE [extracellular] -> 15(S)-HPETE [cytosol]
   Evidence: PMID 17494091, 17164132, 8593700

3956. Transport of 5-Amino-4-Oxopentanoate, Proton Symport (5AOPt), EC 3.1.1.4
   5-aminolevulinate [cytosol] + 2 H+ [cytosol] <-> 2 H+ [extracellular] + 5-aminolevulinate [extracellular]
   Evidence: PMID 11752223

3957. 5-Aminolevulinate Transport in via Proton Symport (5AOPt2)
   H+ [extracellular] + 5-aminolevulinate [extracellular] -> 5-aminolevulinate [cytosol] + H+ [cytosol]
   Evidence: PMID 21749716

3958. Transport of 11, 12-EET, FATP (C14770ATP)
   11,12-EET [cytosol] + ATP [cytosol] + H2O [cytosol] -> ADP [cytosol] + H+ [cytosol] + Pi [cytosol] + 11,12-EET [extracellular]
   Evidence: PMID 23104810

3959. Transport of 11, 12-EET, Diffusion (C14770UPKt)
   11,12-EET [extracellular] -> 11,12-EET [cytosol]
   Evidence: PMID 17494091, 17164132, 8593700

3960. Transport of 14, 15-EET, Active Transport (C14771ATP)
   14,15-EET [cytosol] + ATP [cytosol] + H2O [cytosol] -> ADP [cytosol] + H+ [cytosol] + Pi [cytosol] + 14,15-EET [extracellular]
   Evidence: PMID 9831619, 5555776, 23104810

3961. Transport of 14, 15-EET, Diffusion (C14771UPKt)
   14,15-EET [extracellular] -> 14,15-EET [cytosol]
   Evidence: PMID 17494091, 17164132, 8593700

3962. Transport of 12S-HHT, FATP (CE1243ATP)
   12(S)-HHT [cytosol] + ATP [cytosol] + H2O [cytosol] -> ADP [cytosol] + H+ [cytosol] + Pi [cytosol] + 12(S)-HHT [extracellular]
   Evidence: PMID 24653705, 9831619, 5555776, 23104810

3963. Transport of 12S-HHT by Diffusion (CE1243UPKt)
   12(S)-HHT [extracellular] -> 12(S)-HHT [cytosol]
   Evidence: PMID 17494091, 17164132, 8593700

3964. Transport of 15-Hydroxy- (8Z, 11Z, 13E)-Eicosatrienoate, Active Transport (CE2537ATP)
   15(S)-HETrE [cytosol] + ATP [cytosol] + H2O [cytosol] -> ADP [cytosol] + H+ [cytosol] + Pi [cytosol] + 15(S)-HETrE [extracellular]
   Evidence: PMID 24653705, 9831619, 5555776, 23104810

3965. Transport of 15-Hydroxy- (8Z, 11Z, 13E)-Eicosatrienoate, Active (CE2537ABCt)
   ATP [cytosol] + H2O [cytosol] + 15(S)-HETrE [extracellular] -> 15(S)-HETrE [cytosol] + ADP [cytosol] + H+ [cytosol] + Pi [cytosol]
   Genes: SLC27A5 or SLC27A1 or SLC27A3 or SLC27A4 or SLC27A2 or SLC27A6
   Evidence: PMID 16868315, 17901542, 17495600

3966. Transport of 15(S)-HEPE, Active Transport (CE7082ATP)
   15(S)-HEPE [cytosol] + ATP [cytosol] + H2O [cytosol] -> ADP [cytosol] + H+ [cytosol] + Pi [cytosol] + 15(S)-HEPE [extracellular]
   Evidence: PMID 24653705, 9831619, 5555776, 23104810

3967. Transport of 15(S)-HEPE, Diffusion (CE7082UPKt)
   15(S)-HEPE [extracellular] -> 15(S)-HEPE [cytosol]
   Evidence: PMID 17494091, 17164132, 8593700

3968. Transport of 14, 15-DIHETE, Active Transport (CE7172ATP)
   14,15-DiHETE [cytosol] + ATP [cytosol] + H2O [cytosol] -> ADP [cytosol] + H+ [cytosol] + Pi [cytosol] + 14,15-DiHETE [extracellular]
   Evidence: PMID 24653705, 9831619, 5555776, 23104810

3969. Transport of 14, 15-DIHETE, Diffusion (CE7172UPKt)
   14,15-DiHETE [extracellular] -> 14,15-DiHETE [cytosol]
   Evidence: PMID 17494091, 17164132, 8593700

3970. Transport of Thromboxane B2 (TXB2t)
   ATP [cytosol] + H2O [cytosol] + thromboxane B2 [cytosol] -> ADP [cytosol] + H+ [cytosol] + Pi [cytosol] + thromboxane B2 [extracellular]
   Evidence: PMID 15070098

3971. Secretion of P-Cresol Sulfate (PCSsec)
   P-Cresol Sulfate [cytosol] -> P-Cresol Sulfate [extracellular]
   Evidence: PMID 21343587

3972. Uptake of P-Cresol Sulfate (PCSup)
   P-Cresol Sulfate [extracellular] -> P-Cresol Sulfate [cytosol]
   Evidence: PMID 21343587

3973. 3-Hydroxycinnamic Acid Uptake (3HCINNMup)
   3-Hydroxycinnamic Acid [extracellular] -> 3-Hydroxycinnamic Acid [cytosol]
   Evidence: PMID 12904817

3974. 3-Hydroxycinanmic Acid Secretion (3HCINNMsec)
   3-Hydroxycinnamic Acid [cytosol] -> 3-Hydroxycinnamic Acid [extracellular]
   Evidence: PMID 12904817

3975. 3-Hydroxyphenylpropionic Acid Uptake (3HPPAup)
   3-Hydroxyphenylpropionic Acid (3-Hppa) [extracellular] -> 3-Hydroxyphenylpropionic Acid (3-Hppa) [cytosol]
   Evidence: PMID 12904817, 12663291

3976. 3-Hydroxyphenylpropionic Acid Secretion (3HPPAsec)
   3-Hydroxyphenylpropionic Acid (3-Hppa) [cytosol] -> 3-Hydroxyphenylpropionic Acid (3-Hppa) [extracellular]
   Evidence: PMID 12904817, 12663291

3977. Transport of L-Normetanephrine (NORMETEt)
   normetanephrine [extracellular] <-> normetanephrine [cytosol]
   Evidence: PMID 24870542

3978. L-Normetanephrine Seceretion via Secretory Vesicle (ATP Driven) (NORMETEVESSte)
   2 ATP [cytosol] + 2 H2O [cytosol] + 3 normetanephrine [cytosol] -> 2 ADP [cytosol] + 2 H+ [cytosol] + 2 Pi [cytosol] + 3 normetanephrine [extracellular]
   Evidence: PMID 21749716

3979. N-Acetylneuraminate Proton Symport (ACNAMt2), EC 3.1.4.12
   H+ [extracellular] + N-acetylneuraminate [extracellular] -> H+ [cytosol] + N-acetylneuraminate [cytosol]
   Evidence: PMID 21749716

3980. N-Acetylneuraminate Export (ACNAMtr)
   N-acetylneuraminate [cytosol] -> N-acetylneuraminate [extracellular]
   Evidence: PMID 25901891

3981. Transport of 1-Phosphatidyl-1D-Myo-Inositol (PAIL_hs_SECt)
   PI pool [cytosol] -> PI pool [extracellular]
   Evidence: PMID 8145081

3982. Transport of 1-Phosphatidyl-1D-Myo-Inositol, Vescicular (PAIL_hs_t1e), EC 3.6.3.44, 3.6.3.1
   PI pool [extracellular] -> PI pool [cytosol]
   Evidence: PMID 10856719

3983. Transport of 1-Palmitoylglycerophosphoinositol (PAILPALM_HSSECt)
   1-Palmitoylglycerophosphoinositol [cytosol] -> 1-Palmitoylglycerophosphoinositol [extracellular]
   Evidence: PMID 8145081

3984. Transport of 1-Palmitoylglycerophosphoinositol, Vescicular (PAILPALM_HSt1e)
   1-Palmitoylglycerophosphoinositol [extracellular] -> 1-Palmitoylglycerophosphoinositol [cytosol]
   Evidence: PMID 10856719

3985. Transport of 1-Arachidonoylglycerophosphoinositol (PAILR_HSSECt)
   1-Arachidonoylglycerophosphoinositol [cytosol] -> 1-Arachidonoylglycerophosphoinositol [extracellular]
   Evidence: PMID 8145081

3986. Transport of 1-Arachidonoylglycerophosphoinositol, Vescicular (PAILR_HSt1e)
   1-Arachidonoylglycerophosphoinositol [extracellular] -> 1-Arachidonoylglycerophosphoinositol [cytosol]
   Evidence: PMID 10856719

3987. Transport of 1-Stearoylglycerophosphoinositol (PAILSTE_HSSECt)
   1-Stearoylglycerophosphoinositol [cytosol] -> 1-Stearoylglycerophosphoinositol [extracellular]
   Evidence: PMID 8145081

3988. Transport of 1-Stearoylglycerophosphoinositol, Vescicular (PAILSTE_HSt1e)
   1-Stearoylglycerophosphoinositol [extracellular] -> 1-Stearoylglycerophosphoinositol [cytosol]
   Evidence: PMID 10856719

3989. Transport of 1-Docosahexenoylglycerophosphocholine (Delta 4, 7, 10, 13, 16, 19), Sn1-Lpc (22:6) (PCHLN225_HSABCt), EC 3.6.3.44, 3.6.3.1
   ATP [cytosol] + H2O [cytosol] + 1-Docosahexenoylglycerophosphocholine (Delta 4, 7, 10, 13, 16, 19), Sn1-Lpc (22:6) [cytosol] -> ADP [cytosol] + H+ [cytosol] + Pi [cytosol] + 1-Docosahexenoylglycerophosphocholine (Delta 4, 7, 10, 13, 16, 19), Sn1-Lpc (22:6) [extracellular]
   Genes: ENSRBIG00000003129 or ATP8B2 or ATP10A or ABCA1 or ATP8B1
   Evidence: PMID 9070263, 11355874, 25947375

3990. Transport of 1-Docosahexenoylglycerophosphocholine (Delta 4, 7, 10, 13, 16, 19), Sn1-Lpc (22:6), Vescicular (PCHLN225_HSt1e), EC 3.6.3.44, 3.6.3.1
   1-Docosahexenoylglycerophosphocholine (Delta 4, 7, 10, 13, 16, 19), Sn1-Lpc (22:6) [extracellular] -> 1-Docosahexenoylglycerophosphocholine (Delta 4, 7, 10, 13, 16, 19), Sn1-Lpc (22:6) [cytosol]
   Evidence: PMID 10856719

3991. Transport of 2-Linoleoylglycerophosphocholine (PCHOL2LINL_HSABCt), EC 3.6.3.44, 3.6.3.1
   ATP [cytosol] + H2O [cytosol] + 2-Linoleoylglycerophosphocholine [cytosol] -> ADP [cytosol] + H+ [cytosol] + Pi [cytosol] + 2-Linoleoylglycerophosphocholine [extracellular]
   Genes: ENSRBIG00000003129 or ATP8B2 or ATP10A or ABCA1 or ATP8B1
   Evidence: PMID 9070263, 11355874, 25947375

3992. Transport of 2-Linoleoylglycerophosphocholine, Vescicular (PCHOL2LINL_HSt1e)
   2-Linoleoylglycerophosphocholine [extracellular] -> 2-Linoleoylglycerophosphocholine [cytosol]
   Evidence: PMID 10856719

3993. Transport of 2-Oleoylglycerophosphocholine (PCHOL2OLE_HSABCt), EC 3.6.3.44, 3.6.3.1
   ATP [cytosol] + H2O [cytosol] + 2-Oleoylglycerophosphocholine [cytosol] -> ADP [cytosol] + H+ [cytosol] + Pi [cytosol] + 2-Oleoylglycerophosphocholine [extracellular]
   Genes: ENSRBIG00000003129 or ATP8B2 or ATP10A or ABCA1 or ATP8B1
   Evidence: PMID 9070263, 11355874, 25947375

3994. Transport of 2-Oleoylglycerophosphocholine, Vescicular (PCHOL2OLE_HSt1e)
   2-Oleoylglycerophosphocholine [extracellular] -> 2-Oleoylglycerophosphocholine [cytosol]
   Evidence: PMID 10856719

3995. Transport of 2-Stearoylglycerophosphocholine (PCHOL2STE_HSABCt), EC 3.6.3.44, 3.6.3.1
   ATP [cytosol] + H2O [cytosol] + 2-Stearoylglycerophosphocholine [cytosol] -> ADP [cytosol] + H+ [cytosol] + Pi [cytosol] + 2-Stearoylglycerophosphocholine [extracellular]
   Genes: ENSRBIG00000003129 or ATP8B2 or ATP10A or ABCA1 or ATP8B1
   Evidence: PMID 9070263, 11355874, 25947375

3996. Transport of 2-Stearoylglycerophosphocholine, Vescicular (PCHOL2STE_HSt1e)
   2-Stearoylglycerophosphocholine [extracellular] -> 2-Stearoylglycerophosphocholine [cytosol]
   Evidence: PMID 10856719

3997. Transport of 1-Arachidonoyl-Glycero-3-Phosphocholine (PCHOLAR_HSABCt), EC 3.6.3.44, 3.6.3.1
   ATP [cytosol] + H2O [cytosol] + 1-Arachidonoyl-Glycero-3-Phosphocholine [cytosol] -> ADP [cytosol] + H+ [cytosol] + Pi [cytosol] + 1-Arachidonoyl-Glycero-3-Phosphocholine [extracellular]
   Genes: ENSRBIG00000003129 or ATP8B2 or ATP10A or ABCA1 or ATP8B1
   Evidence: PMID 9070263, 11355874, 25947375

3998. Transport of 1-Arachidonoyl-Glycero-3-Phosphocholine, Vescicular (PCHOLAR_HSt1e)
   1-Arachidonoyl-Glycero-3-Phosphocholine [extracellular] -> 1-Arachidonoyl-Glycero-3-Phosphocholine [cytosol]
   Evidence: PMID 10856719

3999. Transport of 1-Docosahexaenoylglycerophosphocholine (PCHOLDOC_HSABCt), EC 3.6.3.44, 3.6.3.1
   ATP [cytosol] + H2O [cytosol] + 1-Docosahexaenoylglycerophosphocholine [cytosol] -> ADP [cytosol] + H+ [cytosol] + Pi [cytosol] + 1-Docosahexaenoylglycerophosphocholine [extracellular]
   Genes: ENSRBIG00000003129 or ATP8B2 or ATP10A or ABCA1 or ATP8B1
   Evidence: PMID 9070263, 11355874, 25947375

4000. Transport of 1-Docosahexaenoylglycerophosphocholine, Vescicular (PCHOLDOC_HSt1e)
   1-Docosahexaenoylglycerophosphocholine [extracellular] -> 1-Docosahexaenoylglycerophosphocholine [cytosol]
   Evidence: PMID 10856719

4001. Transport of 1-Eicosadienoylglycerophosphocholine (Delta 11, 14) (PCHOLEIC_HSABCt), EC 3.6.3.44, 3.6.3.1
   ATP [cytosol] + H2O [cytosol] + 1-Eicosadienoylglycerophosphocholine (Delta 11,14) [cytosol] -> ADP [cytosol] + H+ [cytosol] + Pi [cytosol] + 1-Eicosadienoylglycerophosphocholine (Delta 11,14) [extracellular]
   Genes: ENSRBIG00000003129 or ATP8B2 or ATP10A or ABCA1 or ATP8B1
   Evidence: PMID 9070263, 11355874, 25947375

4002. Transport of 1-Eicosadienoylglycerophosphocholine (Delta 11, 14), Vescicular (PCHOLEIC_HSt1e)
   1-Eicosadienoylglycerophosphocholine (Delta 11,14) [extracellular] -> 1-Eicosadienoylglycerophosphocholine (Delta 11,14) [cytosol]
   Evidence: PMID 10856719

4003. Transport of 1-Eicosatrienoylglycerophosphocholine (Delta 11, 14, 17) (PCHOLET_HSABCt), EC 3.6.3.44, 3.6.3.1
   ATP [cytosol] + H2O [cytosol] + 1-Eicosatrienoylglycerophosphocholine (Delta 11, 14, 17) [cytosol] -> ADP [cytosol] + H+ [cytosol] + Pi [cytosol] + 1-Eicosatrienoylglycerophosphocholine (Delta 11, 14, 17) [extracellular]
   Genes: ENSRBIG00000003129 or ATP8B2 or ATP10A or ABCA1 or ATP8B1
   Evidence: PMID 9070263, 11355874, 25947375

4004. Transport of 1-Eicosatrienoylglycerophosphocholine (Delta 11, 14, 17), Vescicular (PCHOLET_HSt1e)
   1-Eicosatrienoylglycerophosphocholine (Delta 11, 14, 17) [extracellular] -> 1-Eicosatrienoylglycerophosphocholine (Delta 11, 14, 17) [cytosol]
   Evidence: PMID 10856719

4005. Transport of 1-Heptadecanoylglycerophosphocholine (PCHOLHEP_HSABCt), EC 3.6.3.44, 3.6.3.1
   ATP [cytosol] + H2O [cytosol] + 1-Heptadecanoylglycerophosphocholine [cytosol] -> ADP [cytosol] + H+ [cytosol] + Pi [cytosol] + 1-Heptadecanoylglycerophosphocholine [extracellular]
   Genes: ENSRBIG00000003129 or ATP8B2 or ATP10A or ABCA1 or ATP8B1
   Evidence: PMID 9070263, 11355874, 25947375

4006. Transport of 1-Heptadecanoylglycerophosphocholine, Vescicular (PCHOLHEP_HSt1e)
   1-Heptadecanoylglycerophosphocholine [extracellular] -> 1-Heptadecanoylglycerophosphocholine [cytosol]
   Evidence: PMID 10856719

4007. Transport of 1-Linoleoylglycerophosphocholine (Delta 9, 12) (PCHOLLINL_HSABCt), EC 3.6.3.44, 3.6.3.1
   ATP [cytosol] + H2O [cytosol] + 1-Linoleoylglycerophosphocholine (Delta 9,12) [cytosol] -> ADP [cytosol] + H+ [cytosol] + Pi [cytosol] + 1-Linoleoylglycerophosphocholine (Delta 9,12) [extracellular]
   Genes: ENSRBIG00000003129 or ATP8B2 or ATP10A or ABCA1 or ATP8B1
   Evidence: PMID 9070263, 11355874, 25947375

4008. Transport of 1-Linoleoylglycerophosphocholine (Delta 9, 12), Vescicular (PCHOLLINL_HSt1e), EC 3.6.3.44, 3.6.3.1
   1-Linoleoylglycerophosphocholine (Delta 9,12) [extracellular] -> 1-Linoleoylglycerophosphocholine (Delta 9,12) [cytosol]
   Evidence: PMID 10856719

4009. Transport of 1-Myristoylglycerophosphocholine (PCHOLMYR_HsABCt), EC 3.6.3.44, 3.6.3.1
   ATP [cytosol] + H2O [cytosol] + 1-Myristoylglycerophosphocholine [cytosol] -> ADP [cytosol] + H+ [cytosol] + Pi [cytosol] + 1-Myristoylglycerophosphocholine [extracellular]
   Genes: ENSRBIG00000003129 or ATP8B2 or ATP10A or ABCA1 or ATP8B1
   Evidence: PMID 9070263, 11355874, 25947375

4010. Transport of 1-Myristoylglycerophosphocholine, Vescicular (PCHOLMYR_Hst1e)
   1-Myristoylglycerophosphocholine [extracellular] -> 1-Myristoylglycerophosphocholine [cytosol]
   Evidence: PMID 10856719

4011. Transport of 1-Pentadecanoylglycerophosphocholine, Sn1-Lpc (15:0) (PCHOLN15_HSABCt), EC 3.6.3.44, 3.6.3.1
   ATP [cytosol] + H2O [cytosol] + 1-Pentadecanoylglycerophosphocholine, Sn1-Lpc (15:0) [cytosol] -> ADP [cytosol] + H+ [cytosol] + Pi [cytosol] + 1-Pentadecanoylglycerophosphocholine, Sn1-Lpc (15:0) [extracellular]
   Genes: ENSRBIG00000003129 or ATP8B2 or ATP10A or ABCA1 or ATP8B1
   Evidence: PMID 9070263, 11355874, 25947375

4012. Transport of 1-Pentadecanoylglycerophosphocholine, Sn1-Lpc (15:0), Vescicular (PCHOLN15_HSt1e)
   1-Pentadecanoylglycerophosphocholine, Sn1-Lpc (15:0) [extracellular] -> 1-Pentadecanoylglycerophosphocholine, Sn1-Lpc (15:0) [cytosol]
   Evidence: PMID 10856719

4013. Transport of 1-Octadeca-Trienoylglycerophosphocholine, Sn1-Lpc (18:3, Delta 9, 12, 15) (PCHOLN183_HSABCt), EC 3.6.3.44, 3.6.3.1
   ATP [cytosol] + H2O [cytosol] + 1-Octadeca-Trienoylglycerophosphocholine, Sn1-Lpc (18:3, Delta 9, 12, 15) [cytosol] -> ADP [cytosol] + H+ [cytosol] + Pi [cytosol] + 1-Octadeca-Trienoylglycerophosphocholine, Sn1-Lpc (18:3, Delta 9, 12, 15) [extracellular]
   Genes: ENSRBIG00000003129 or ATP8B2 or ATP10A or ABCA1 or ATP8B1
   Evidence: PMID 9070263, 11355874, 25947375

4014. Transport of 1-Octadeca-Trienoylglycerophosphocholine, Sn1-Lpc (18:3, Delta 9, 12, 15), Vescicular (PCHOLN183_HSt1e)
   1-Octadeca-Trienoylglycerophosphocholine, Sn1-Lpc (18:3, Delta 9, 12, 15) [extracellular] -> 1-Octadeca-Trienoylglycerophosphocholine, Sn1-Lpc (18:3, Delta 9, 12, 15) [cytosol]
   Evidence: PMID 10856719

4015. Transport of 1-Octadeca-Trienoylglycerophosphocholine, Sn1-Lpc (18:3, Delta 6, 9, 12) (PCHOLN1836_HSABCt), EC 3.6.3.44, 3.6.3.1
   ATP [cytosol] + H2O [cytosol] + 1-Octadeca-Trienoylglycerophosphocholine, Sn1-Lpc (18:3, Delta 6, 9, 12) [cytosol] -> ADP [cytosol] + H+ [cytosol] + Pi [cytosol] + 1-Octadeca-Trienoylglycerophosphocholine, Sn1-Lpc (18:3, Delta 6, 9, 12) [extracellular]
   Genes: ENSRBIG00000003129 or ATP8B2 or ATP10A or ABCA1 or ATP8B1
   Evidence: PMID 9070263, 11355874, 25947375

4016. Transport of 1-Octadeca-Trienoylglycerophosphocholine, Sn1-Lpc (18:3, Delta 6, 9, 12), Vescicular (PCHOLN1836_HSt1e)
   1-Octadeca-Trienoylglycerophosphocholine, Sn1-Lpc (18:3, Delta 6, 9, 12) [extracellular] -> 1-Octadeca-Trienoylglycerophosphocholine, Sn1-Lpc (18:3, Delta 6, 9, 12) [cytosol]
   Evidence: PMID 10856719